Purine and Pyrimidine Biosynthesis in Actinomadura kijaniata NBRC 14229
Subsystem of EMBL GEMs Actinomadura kijaniata NBRC 14229, a genome-scale metabolic model of Actinomadura kijaniata NBRC 14229. It holds 21 reactions and 30 genes.
The model file names no subsystems; reactions are grouped by the subsystem or pathway that their identifiers have in BiGG, VMH, KEGG or MetaCyc, so a group may be only a fragment of its pathway.

reaction | equation | compartment | EC | gene rule | PMID
ADSS: Adenylosuccinate synthase | L-Aspartate + GTP + IMP -> N6-(1,2-Dicarboxyethyl)-AMP + GDP + 2 H+ + Phosphate | cytosol | 6.3.4.4 | WP_067822092.1 or WP_067831678.1 | -
ADSL1r: Adenylsuccinate lyase | N6-(1,2-Dicarboxyethyl)-AMP <-> AMP + Fumarate | cytosol | 4.3.2.2 | WP_067822108.1 | -
ADSL2r: Adenylosuccinate lyase | (S)-2-[5-Amino-1-(5-phospho-D-ribosyl)imidazole-4-carboxamido]succinate <-> 5-Amino-1-(5-Phospho-D-ribosyl)imidazole-4-carboxamide + Fumarate | cytosol | 4.3.2.2 | WP_067822108.1 | -
AICART: Phosphoribosylaminoimidazolecarboxamide formyltransferase | 10-Formyltetrahydrofolate + 5-Amino-1-(5-Phospho-D-ribosyl)imidazole-4-carboxamide <-> 5-Formamido-1-(5-phospho-D-ribosyl)imidazole-4-carboxamide + 5,6,7,8-Tetrahydrofolate | cytosol | 2.1.2.3 | WP_067823893.1 | -
IMPC: IMP cyclohydrolase | H2O + IMP <-> 5-Formamido-1-(5-phospho-D-ribosyl)imidazole-4-carboxamide | cytosol | 3.5.4.10 | WP_067823893.1 | -
GARFT: Phosphoribosylglycinamide formyltransferase | 10-Formyltetrahydrofolate + N1-(5-Phospho-D-ribosyl)glycinamide <-> N2-Formyl-N1-(5-phospho-D-ribosyl)glycinamide + H+ + 5,6,7,8-Tetrahydrofolate | cytosol | 2.1.2.2 | WP_067823890.1 | -
PRFGS: Phosphoribosylformylglycinamidine synthase | ATP + N2-Formyl-N1-(5-phospho-D-ribosyl)glycinamide + L-Glutamine + H2O -> ADP + 2-(Formamido)-N1-(5-phospho-D-ribosyl)acetamidine + L-Glutamate + H+ + Phosphate | cytosol | 6.3.5.3 | WP_067814742.1 and WP_084000964.1 | -
PRAIS: Phosphoribosylaminoimidazole synthase | ATP + 2-(Formamido)-N1-(5-phospho-D-ribosyl)acetamidine -> ADP + 5-amino-1-(5-phospho-D-ribosyl)imidazole + 2 H+ + Phosphate | cytosol | 6.3.3.1 | WP_067827173.1 | -
ASPCT: Aspartate carbamoyltransferase | L-Aspartate + Carbamoyl phosphate -> N-Carbamoyl-L-aspartate + H+ + Phosphate | cytosol | 2.1.3.2 | WP_067811380.1 | -
DHORTS: Dihydroorotase | (S)-Dihydroorotate + H2O <-> N-Carbamoyl-L-aspartate + H+ | cytosol | 3.5.2.3 | WP_067811377.1 or WP_067813614.1 or WP_067816464.1 | -
CTPS2: CTP synthase (glutamine) | ATP + L-Glutamine + H2O + UTP -> ADP + CTP + L-Glutamate + 2 H+ + Phosphate | cytosol | 6.3.4.2 | WP_067813335.1 | -
DHORD2: Dihydoorotic acid dehydrogenase (quinone8) | (S)-Dihydroorotate + Ubiquinone-8 -> Orotate + Ubiquinol-8 | cytosol | - | WP_067827143.1 | -
ORPT: Orotate phosphoribosyltransferase | Orotidine 5'-phosphate + Diphosphate <-> Orotate + 5-Phospho-alpha-D-ribose 1-diphosphate | cytosol | 2.4.2.10 | WP_067822073.1 | -
GLUPRT: Glutamine phosphoribosyldiphosphate amidotransferase | L-Glutamine + H2O + 5-Phospho-alpha-D-ribose 1-diphosphate -> L-Glutamate + Diphosphate + 5-Phospho-beta-D-ribosylamine | cytosol | 2.4.2.14 | WP_067829284.1 or WP_084000531.1 | -
PRAGSr: Phosphoribosylglycinamide synthase | ATP + Glycine + 5-Phospho-beta-D-ribosylamine <-> ADP + N1-(5-Phospho-D-ribosyl)glycinamide + H+ + Phosphate | cytosol | 6.3.4.13 | WP_067822105.1 | -
DHORD5: Dihydroorotic acid (menaquinone-8) | (S)-Dihydroorotate + Menaquinone 8 -> Menaquinol 8 + Orotate | cytosol | - | WP_067827143.1 or (WP_067811369.1 and WP_083998725.1) | -
IMPD: IMP dehydrogenase | H2O + IMP + NAD+ -> H+ + NADH + Xanthosine 5'-phosphate | cytosol | 1.1.1.205 | WP_067812078.1 or WP_067823482.1 or WP_067830596.1 or WP_067831261.1 or (WP_067815894.1 and WP_067831261.1 and WP_067831262.1) | -
GMPS: GMP synthase | ATP + Ammonium + Xanthosine 5'-phosphate -> AMP + GMP + 2 H+ + Diphosphate | cytosol | 6.3.5.2 | WP_067815802.1 | -
GMPS2: GMP synthase | ATP + L-Glutamine + H2O + Xanthosine 5'-phosphate -> AMP + L-Glutamate + GMP + 2 H+ + Diphosphate | cytosol | 6.3.5.2 | WP_067815802.1 or WP_067831265.1 | -
OMPDC: Orotidine-5'-phosphate decarboxylase | H+ + Orotidine 5'-phosphate -> CO2 + UMP | cytosol | 4.1.1.23 | WP_067811365.1 | -
PRASCSi: Phosphoribosylaminoimidazolesuccinocarboxamide synthase | 5-amino-1-(5-phospho-D-ribosyl)imidazole-4-carboxylate + L-Aspartate + ATP -> (S)-2-[5-Amino-1-(5-phospho-D-ribosyl)imidazole-4-carboxamido]succinate + ADP + H+ + Phosphate | cytosol | 6.3.2.6 | WP_067816556.1 | -

Genes: WP_067822108.1, WP_067822092.1, WP_067831678.1, WP_067823893.1, WP_067811380.1, WP_067813335.1, WP_067827143.1, WP_067811369.1, WP_083998725.1, WP_067811377.1, WP_067813614.1, WP_067816464.1, WP_067823890.1, WP_067829284.1, WP_084000531.1, WP_067815802.1, WP_067831265.1, WP_067812078.1, WP_067823482.1, WP_067830596.1, WP_067831261.1, WP_067815894.1, WP_067831262.1, WP_067811365.1, WP_067822073.1, WP_067822105.1, WP_067827173.1, WP_067816556.1, WP_067814742.1, WP_084000964.1